Organism: Mus musculus (translated from human by orthology)

Regulation collected from pathway and interaction resources:
1. Transcription factors without a cited paper, each regulates transcription of [this gene product]: Stat1 [KEGG, PAZAR, DoRothEA confidence A]
2. Binding partners, no direction known: Alas1 [HuRI, IntAct; PMID 25416956, 32296183]; Mdfi [HuRI, IntAct; PMID 25416956, 32296183]; Mid2 [HuRI, IntAct; PMID 25416956, 32296183]; Mtus2 [HuRI, IntAct; PMID 30886144, 32296183]; Ppp1r16b [HINT, HuRI, IntAct; PMID 33961781, 32296183]; Traf1 [HuRI, IntAct; PMID 25416956, 32296183]; Trim23 [HuRI, IntAct; PMID 25416956, 32296183]

Target: Gm14418
Identifier: A2ARR5